Acetyl-CoA biosynthesis in Chimaeribacter californicus

Class: Metabolic intermediate biosynthesis. Proteins placed by automatic annotation (unreviewed entries).

Sub-pathway: acetyl-CoA from acetate
Step 1 of 2: acetate kinase (EC 2.7.2.1). Genes: ackA (CYR55_16335, A0A2N5E110)
  acetate + ATP = acetyl phosphate + ADP [RHEA:11352]
Step 2 of 2: phosphate acetyltransferase (EC 2.3.1.8). Genes: CYR55_16330 (A0A2N5E118)
  acetyl-CoA + phosphate = acetyl phosphate + CoA [RHEA:19521]
